AGORA2 Klebsiella oxytoca ERR2221400: ROS detoxification
Organism: Klebsiella oxytoca ERR2221400
3 reactions and 7 genes.
Reactions are grouped by the subsystem they have in other AGORA2 strains.

- 2 H+ + 2 superoxide => Hydrogen peroxide + O2 in the cytoplasm. Superoxide Dismutase (EC 1.15.1.1), encoded by ERR2221400.contigs.RAST.CDS.1627 or ERR2221400.contigs.RAST.CDS.4756 or ERR2221400.contigs.RAST.CDS.4746.
- Hydrogen peroxide + Reduced thioredoxin => 2 H2O + Oxidized thioredoxin in the cytoplasm. hydrogen peroxide reductase (thioredoxin) (EC 1.11.1.7), encoded by ERR2221400.contigs.RAST.CDS.1943.
- 2 Hydrogen peroxide => 2 H2O + O2 in the cytoplasm. Hydrogen-Peroxide:Hydrogen-Peroxide Oxidoreductase Ec:1.11.1.6, encoded by ERR2221400.contigs.RAST.CDS.2566 or ERR2221400.contigs.RAST.CDS.3940 or ERR2221400.contigs.RAST.CDS.2878.

Genes: ERR2221400.contigs.RAST.CDS.1627, ERR2221400.contigs.RAST.CDS.4756, ERR2221400.contigs.RAST.CDS.4746, ERR2221400.contigs.RAST.CDS.1943, ERR2221400.contigs.RAST.CDS.2566, ERR2221400.contigs.RAST.CDS.3940, ERR2221400.contigs.RAST.CDS.2878